Solute transport > channels > MCU calcium uniporter complex > channel component MCU
Amborella trichopoda, MapMan bin assignment (PLAZA 5.0)

Identifier: 24.3.15.1
Parent bin: Solute transport > channels > MCU calcium uniporter complex

Genes assigned to this bin (4):
- ATR1127G150
- ATR0605G045
- ATR1156G067
- ATR0733G012
